Myo-inositol biosynthesis in Trichuris trichiura

Class: Polyol metabolism. Proteins placed by automatic annotation (unreviewed entries).

Sub-pathway: myo-inositol from D-glucose 6-phosphate
Step 2 of 2: inositol-phosphate phosphatase (EC 3.1.3.25). Genes: TTRE_0000076201 (A0A077Z1R2)
  a myo-inositol phosphate + H2O = myo-inositol + phosphate [RHEA:24056]
